A KEGG organism pathway
Organism: Marinibacterium anthonyi (Prokaryotes > Bacteria > Alphaproteobacteria > Marinibacterium)
Projected from a reference pathway through KEGG orthologs, so not all of it need apply to this organism.

[Genes]
* rplA (LA6_004387): large subunit ribosomal protein L1 [K02863]
* rplJ (LA6_004383): large subunit ribosomal protein L10 [K02864]
* rplK (LA6_004388): large subunit ribosomal protein L11 [K02867]
* LA6_004350: large subunit ribosomal protein L14 [K02874]
* rplO (LA6_004340): large subunit ribosomal protein L15 [K02876]
* rplP (LA6_004358): large subunit ribosomal protein L16 [K02878]
* rplQ (LA6_004334): large subunit ribosomal protein L17 [K02879]
* rplR (LA6_004344): large subunit ribosomal protein L18 [K02881]
* LA6_004362: large subunit ribosomal protein L2 [K02886]
* rplT (LA6_000553): large subunit ribosomal protein L20 [K02887]
* rplU (LA6_002682): large subunit ribosomal protein L21 [K02888]
* LA6_004360: large subunit ribosomal protein L22 [K02890]
* LA6_004368: large subunit ribosomal protein L23 [K02892]
* LA6_004349: large subunit ribosomal protein L24 [K02895]
* rplY (LA6_000832): large subunit ribosomal protein L25 [K02897]
* LA6_002683: large subunit ribosomal protein L27 [K02899]
* LA6_003831: large subunit ribosomal protein L28 [K02902]
* rpmC (LA6_004352): large subunit ribosomal protein L29 [K02904]
* rplC (LA6_004370): large subunit ribosomal protein L3 [K02906]
* rpmD (LA6_004342): large subunit ribosomal protein L30 [K02907]
* rpmE (LA6_004487): large subunit ribosomal protein L31 [K02909]
* rpmF (LA6_003370): large subunit ribosomal protein L32 [K02911]
* LA6_001358: large subunit ribosomal protein L33 [K02913]
* rpmH (LA6_004309): large subunit ribosomal protein L34 [K02914]
* LA6_000554: large subunit ribosomal protein L35 [K02916]
* LA6_004763: large subunit ribosomal protein L36 [K02919]
* LA6_004348: large subunit ribosomal protein L5 [K02931]
* LA6_004345: hypothetical protein [K02933]
* rplL (LA6_004382): large subunit ribosomal protein L7/L12 [K02935]
* rplI (LA6_001962): large subunit ribosomal protein L9 [K02939]
* LA6_000821: small subunit ribosomal protein S1 [K02945]
* LA6_004336: small subunit ribosomal protein S11 [K02948]
* LA6_004375: small subunit ribosomal protein S12 [K02950]
* LA6_004337: small subunit ribosomal protein S13 [K02952]
* LA6_004347: small subunit ribosomal protein S14 [K02954]
* rpsO (LA6_004819): small subunit ribosomal protein S15 [K02956]
* rpsP (LA6_004481): small subunit ribosomal protein S16 [K02959]
* rpsQ (LA6_004351): small subunit ribosomal protein S17 [K02961]
* LA6_001963: small subunit ribosomal protein S18 [K02963]
* LA6_004361: small subunit ribosomal protein S19 [K02965]
* rpsB (LA6_002694): small subunit ribosomal protein S2 [K02967]
* LA6_000594: small subunit ribosomal protein S21 [K02970]
* LA6_004359: small subunit ribosomal protein S3 [K02982]
* rpsD (LA6_003936): small subunit ribosomal protein S4 [K02986]
* rpsE (LA6_004343): small subunit ribosomal protein S5 [K02988]
* rpsF (LA6_001964): small subunit ribosomal protein S6 [K02990]
* LA6_004374: small subunit ribosomal protein S7 [K02992]
* rpsH (LA6_004346): small subunit ribosomal protein S8 [K02994]
* rpsI (LA6_002809): small subunit ribosomal protein S9 [K02996]

This pathway is Ribosome - Marinibacterium anthonyi.
KEGG pathway manh03010
Class: Genetic Information Processing > Translation
